MapMan bin: Cell cycle organisation > mitosis and meiosis > sister chromatid separation > cohesin establishment > cohesin cofactor (WAPL)
Species: Pisum sativum
Database: MapMan bin assignment (PLAZA 5.0)
Identifier: 13.3.4.3.1
Parent bin: Cell cycle organisation > mitosis and meiosis > sister chromatid separation > cohesin establishment

Genes assigned to this bin (1):
- Psat7g113440
